Pathway: Styrene degradation - Microlunatus phosphovorus
KEGG pathway mph00643
Organism: Microlunatus phosphovorus (Prokaryotes > Bacteria > Actinomycetota > Microlunatus)
Projected from a reference pathway through KEGG orthologs, so not all of it need apply to this organism.
Class: Metabolism > Xenobiotics biodegradation and metabolism

[Reactions]
Homogentisate => 4-Maleylacetoacetate. Homogentisate + Oxygen <=> 4-Maleylacetoacetate (R02519, EC 1.13.11.5). Catalysed by homogentisate 1,2-dioxygenase: hmgA (MLP_38990).
4-Fumarylacetoacetate => Fumarate + Acetoacetate. Acetoacetate + Fumarate <=> 4-Fumarylacetoacetate + H2O (R01364, EC 3.7.1.2). Catalysed by fumarylacetoacetase: MLP_39020.
Acrylamide => Acrylic acid. Acrylic acid + Ammonia <=> Acrylamide + H2O (R05551, EC 3.5.1.4). Catalysed by amidase: MLP_22050.
2-Phenylacetamide => Phenylacetic acid. 2-Phenylacetamide + H2O <=> Phenylacetic acid + Ammonia (R02540, EC 3.5.1.4). Catalysed by amidase: MLP_22050.
